Pathway: beta-Alanine metabolism - Sphingopyxis granuli
KEGG pathway sgi00410
Organism: Sphingopyxis granuli (Prokaryotes > Bacteria > Alphaproteobacteria > Sphingopyxis)
Genes are placed on KEGG's reference pathway by orthology. The organism may not use every step.
Class: Metabolism > Metabolism of other amino acids

Reactions:
  Propenoyl-CoA <=> 3-Hydroxypropionyl-CoA. 3-Hydroxypropionyl-CoA <=> Propenoyl-CoA + H2O (R03045, EC 4.2.1.17). Catalysed by enoyl-CoA hydratase: crt (SGRAN_0500), crt3 (SGRAN_4074).
  3-Oxopropanoate => Acetyl-CoA. 3-Oxopropanoate + CoA + NAD+ <=> Acetyl-CoA + CO2 + NADH + H+ (R00705, EC 1.2.1.18, 1.2.1.27). Catalysed by malonate-semialdehyde dehydrogenase (acetylating) / methylmalonate-semialdehyde dehydrogenase: iolA (SGRAN_4080).
  3-Oxopropanoate => Acetyl-CoA. 3-Oxopropanoate + CoA + NADP+ <=> Acetyl-CoA + CO2 + NADPH + H+ (R00706, EC 1.2.1.18). Catalysed by malonate-semialdehyde dehydrogenase (acetylating) / methylmalonate-semialdehyde dehydrogenase: iolA.
  3-Oxopropanoate <=> beta-Alanine. L-Alanine + 3-Oxopropanoate <=> Pyruvate + beta-Alanine (R00907, EC 2.6.1.18). Catalysed by beta-alanine--pyruvate transaminase: aptA (SGRAN_1896).
  beta-Alanine <=> 3-Oxopropanoate. beta-Alanine + 2-Oxoglutarate <=> 3-Oxopropanoate + L-Glutamate (R00908, EC 2.6.1.19). Catalysed by 4-aminobutyrate aminotransferase / (S)-3-amino-2-methylpropionate transaminase / 5-aminovalerate transaminase: gabT (SGRAN_3294).
  beta-Alanine => Pantothenate. ATP + (R)-Pantoate + beta-Alanine <=> AMP + Diphosphate + Pantothenate (R02473, EC 6.3.2.1). Catalysed by pantoate--beta-alanine ligase: panC (SGRAN_0353).
  3-Aminopropanal => beta-Alanine. 3-Aminopropanal + NAD+ + H2O <=> beta-Alanine + NADH + H+ (R00904, EC 1.2.1.3). Catalysed by aldehyde dehydrogenase (NAD+): badH (SGRAN_1062), betB (SGRAN_3459).
  4-Aminobutyraldehyde => 4-Aminobutanoate. 4-Aminobutyraldehyde + NAD+ + H2O <=> 4-Aminobutanoate + NADH + H+ (R02549, EC 1.2.1.3). Catalysed by aldehyde dehydrogenase (NAD+): badH, betB.
